# Polycomb repressive complex - Euwallacea similis
KEGG pathway esim03083
Organism: Euwallacea similis (Eukaryotes > Animals > Insects > Coleoptera)
Projected from a reference pathway through KEGG orthologs, so not all of it need apply to this organism.
Class: Genetic Information Processing > Chromosome

## Genes
  E(z) (136415609): (RefSeq) histone-lysine N-methyltransferase E(z) isoform X1 [K11430; EC 2.1.1.356]
  escl (136409176): (RefSeq) polycomb protein EED [K11462]
  Su(z)12 (136411503): (RefSeq) polycomb protein suz12-A [K11463]
  Caf1-55 (136408111): (RefSeq) chromatin assembly factor 1 p55 subunit isoform X1 [K10752]
  Pcl (136408328): (RefSeq) polycomb protein Pcl [K11485]
  jing (136416134): (RefSeq) uncharacterized protein jing isoform X1 [K17452]
  Jarid2 (136411802): (RefSeq) uncharacterized protein Jarid2 [K11478]
  calypso (136410731): (RefSeq) ubiquitin carboxyl-terminal hydrolase calypso [K08588; EC 3.4.19.12]
  Asx (136414906): (RefSeq) polycomb group protein Asx isoform X1 [K11471]
  sxc (136408312): (RefSeq) UDP-N-acetylglucosamine--peptide N-acetylglucosaminyltransferase 110 kDa subunit [K09667; EC 2.4.1.255]
  Hcf (136410227): (RefSeq) host cell factor [K14966]
  Pho (136412703): transcriptional repressor protein YY1-like isoform X1 [K09201]
  136409485: methyl-CpG-binding domain protein 5/6 homolog sba-like isoform X1 [K23219]
  FoxK (136419742): (RefSeq) forkhead box protein K1 isoform X1 [K09404]
  Sce (136419945): (RefSeq) E3 ubiquitin-protein ligase RING1 [K10695; EC 2.3.2.27]
  136416415: polycomb group protein Psc-like [K11459]
  136416577: polycomb group protein Psc-like isoform X1 [K11459]
  136419300: polyhomeotic-proximal chromatin protein-like [K11456]
  136408529: polycomb protein Scm-like isoform X1 [K11461]
  Sfmbt (136416019): (RefSeq) polycomb protein Sfmbt [K26269]
  aurB (136415505): (RefSeq) aurora kinase B [K11479; EC 2.7.11.1]
  eff (136410417): (RefSeq) ubiquitin-conjugating enzyme E2-17 kDa [K06689; EC 2.3.2.23]
  Usp16-45 (136416814): (RefSeq) ubiquitin carboxyl-terminal hydrolase 16/45 [K11844; EC 3.4.19.12]
  RYBP (136419711): (RefSeq) YY1-associated factor 2 [K11468]
  Kdm2 (136415039): (RefSeq) jmjC domain-containing histone demethylation protein 1 isoform X1 [K10276; EC 1.14.11.27]
  SkpA (136413935): (RefSeq) S-phase kinase-associated protein 1 isoform X1 [K03094]
  Usp7 (136414475): (RefSeq) ubiquitin carboxyl-terminal hydrolase 7 isoform X1 [K11838; EC 3.4.19.12]
  136409664: polycomb group RING finger protein 3-like [K11488]
  136417980: polycomb group RING finger protein 3-like [K11488]
  CkIIbeta (136408556): (RefSeq) casein kinase II subunit beta [K03115]
  wap (136408395): (RefSeq) DDB1- and CUL4-associated factor 7 [K11805]
  136419418: testis-expressed protein 10 homolog [K14827]
  nej (136408545): (RefSeq) histone acetyltransferase p300 isoform X1 [K04498; EC 2.3.1.48]
  Dp (136417098): (RefSeq) transcription factor Dp-1 isoform X1 [K04683]
  136417013: protein max-like isoform X1 [K04453]
  l(3)mbt (136410148): (RefSeq) lethal(3)malignant brain tumor-like protein 3 [K24387]
  136419232: chromobox protein homolog 1-like [K11586]
  136419571: chromobox protein homolog 1-like [K11586]
  wds (136415000): (RefSeq) protein will die slowly [K14963]
  HDAC1 (136411577): (RefSeq) histone deacetylase HDAC1 isoform X1 [K06067; EC 3.5.1.98]
